Organism: Paraburkholderia caballeronis. Proteins placed by automatic annotation (unreviewed entries).

Sub-pathway: L-glutamate and succinate from L-arginine
Step 2 of 5: N-succinylarginine dihydrolase (EC 3.5.3.23). Genes: astB (SAMN05192542_103610, A0A1H7K702)
  N(2)-succinyl-L-arginine + 2 H2O + 2 H(+) = N(2)-succinyl-L-ornithine + 2 NH4(+) + CO2 [RHEA:19533]
Step 4 of 5: succinylglutamate-semialdehyde dehydrogenase (EC 1.2.1.71). Genes: astD (SAMN05192542_103611, A0A1H7K606)
  N-succinyl-L-glutamate 5-semialdehyde + NAD(+) + H2O = N-succinyl-L-glutamate + NADH + 2 H(+) [RHEA:10812]
Step 5 of 5: succinylglutamate desuccinylase (EC 3.5.1.96). Genes: astE (SAMN05192542_103609, A0A1H7K5X8)
  N-succinyl-L-glutamate + H2O = L-glutamate + succinate [RHEA:15169]

Pathway: L-arginine degradation via AST pathway (amino-acid degradation) in Paraburkholderia caballeronis.
